Pathway: Carbon fixation in photosynthetic organisms - Micromonospora profundi
KEGG pathway mprn00710
Organism: Micromonospora profundi (Prokaryotes > Bacteria > Actinomycetota > Micromonospora)
Genes are placed on KEGG's reference pathway by orthology. The organism may not use every step.
Only part of this genome's gene assignments is listed here.
Class: Metabolism > Energy metabolism

CAM (Crassulacean acid metabolism), dark (module M00168, complete in this genome):
(1) Phosphoenolpyruvate + CO2 => Oxaloacetate. Orthophosphate + Oxaloacetate <=> H2O + Phosphoenolpyruvate + CO2 (R00345, EC 4.1.1.31). Catalysed by phosphoenolpyruvate carboxylase: ppc (Q3V37_02620).
(2) Oxaloacetate => (S)-Malate. (S)-Malate + NAD+ <=> Oxaloacetate + NADH + H+ (R00342, EC 1.1.1.37). Catalysed by malate dehydrogenase: Q3V37_11055.

Reductive pentose phosphate cycle (Calvin cycle) (module M00165, partly present):
(1) CO2 + D-Ribulose 1,5-bisphosphate => 3-Phospho-D-glycerate. Reaction R00024.
(2) 3-Phospho-D-glycerate => 3-Phospho-D-glyceroyl phosphate. ATP + 3-Phospho-D-glycerate <=> ADP + 3-Phospho-D-glyceroyl phosphate (R01512, EC 2.7.2.3). Catalysed by phosphoglycerate kinase: Q3V37_16590.
(3) 3-Phospho-D-glyceroyl phosphate => D-Glyceraldehyde 3-phosphate. D-Glyceraldehyde 3-phosphate + Orthophosphate + NAD+ <=> 3-Phospho-D-glyceroyl phosphate + NADH + H+ (R01061, EC 1.2.1.12). Catalysed by glyceraldehyde 3-phosphate dehydrogenase (phosphorylating): gap (Q3V37_16585).
(4) D-Glyceraldehyde 3-phosphate <=> Glycerone phosphate (R01015, EC 5.3.1.1). Catalysed by triosephosphate isomerase (TIM): tpiA (Q3V37_16595).
(5) D-Glyceraldehyde 3-phosphate + Glycerone phosphate => D-Fructose 1,6-bisphosphate. D-Fructose 1,6-bisphosphate <=> Glycerone phosphate + D-Glyceraldehyde 3-phosphate (R01068, EC 4.1.2.13). Catalysed by fructose-bisphosphate aldolase, class II: fbaA (Q3V37_06220).
(6) D-Fructose 1,6-bisphosphate => D-Fructose 6-phosphate. D-Fructose 1,6-bisphosphate + H2O <=> D-Fructose 6-phosphate + Orthophosphate (R00762, EC 3.1.3.11). Catalysed by fructose-1,6-bisphosphatase II: glpX (Q3V37_02665).
(7) D-Fructose 6-phosphate + D-Glyceraldehyde 3-phosphate <=> D-Erythrose 4-phosphate + D-Xylulose 5-phosphate (R01067, EC 2.2.1.1). Catalysed by transketolase: Q3V37_07650, tkt (Q3V37_16635), Q3V37_27635, Q3V37_27640.
(8) D-Erythrose 4-phosphate + Glycerone phosphate => Sedoheptulose 1,7-bisphosphate. Sedoheptulose 1,7-bisphosphate <=> Glycerone phosphate + D-Erythrose 4-phosphate (R01829, EC 4.1.2.13). Catalysed by fructose-bisphosphate aldolase, class II: fbaA.
(9) From the product of step 7: D-Erythrose 4-phosphate + D-Fructose 6-phosphate => Sedoheptulose 7-phosphate + D-Glyceraldehyde 3-phosphate. Sedoheptulose 7-phosphate + D-Glyceraldehyde 3-phosphate <=> D-Erythrose 4-phosphate + D-Fructose 6-phosphate (R08575, EC 2.2.1.2). Catalysed by transaldolase: tal (Q3V37_16630).
(10) From the product of step 8: Sedoheptulose 1,7-bisphosphate => Sedoheptulose 7-phosphate. Reaction R01845.
(11) Sedoheptulose 7-phosphate + D-Glyceraldehyde 3-phosphate <=> D-Ribose 5-phosphate + D-Xylulose 5-phosphate (R01641, EC 2.2.1.1). Catalysed by transketolase: Q3V37_07650, tkt, Q3V37_27635, Q3V37_27640.
(12) D-Ribose 5-phosphate <=> D-Ribulose 5-phosphate (R01056, EC 5.3.1.6). Catalysed by ribose 5-phosphate isomerase B: Q3V37_13215.
(13) From the product of step 11: D-Xylulose 5-phosphate => D-Ribulose 5-phosphate. D-Ribulose 5-phosphate <=> D-Xylulose 5-phosphate (R01529, EC 5.1.3.1). Catalysed by ribulose-phosphate 3-epimerase: rpe (Q3V37_26540).
(14) D-Ribulose 5-phosphate => D-Ribulose 1,5-bisphosphate. Reaction R01523.

Further reactions:
- Pyruvate => Phosphoenolpyruvate. ATP + Pyruvate + Orthophosphate <=> AMP + Phosphoenolpyruvate + Diphosphate (R00206, EC 2.7.9.1). Catalysed by pyruvate, orthophosphate dikinase: ppdK (Q3V37_13835).

Modules complete in this genome:
- CAM (Crassulacean acid metabolism), dark (M00168)
